Exopolysaccharide biosynthesis - Agromyces larvae
KEGG pathway alav00543
Organism: Agromyces larvae (Prokaryotes > Bacteria > Actinomycetota > Agromyces)
Genes are placed on KEGG's reference pathway by orthology. The organism may not use every step.
Class: Metabolism > Glycan biosynthesis and metabolism

Genes:
  MTO99_02070: undecaprenyl/decaprenyl-phosphate alpha-N-acetylglucosaminyl 1-phosphate transferase [K02851; EC 2.7.8.33, 2.7.8.35]
  cysE (MTO99_02035): serine O-acetyltransferase [K00640; EC 2.3.1.30]
  MTO99_00655: glycosyltransferase [K13658; EC 2.4.1.251]
  MTO99_07375: glycosyltransferase family 2 protein [K16557; EC 2.4.-.-]
